Malonyl-CoA biosynthesis in Deinococcus radiophilus

Class: Lipid metabolism. Proteins placed by automatic annotation (unreviewed entries).

Sub-pathway: malonyl-CoA from acetyl-CoA
Step 1 of 1: biotin carboxylase (EC 6.3.4.14). Genes: accC (EJ104_01430, A0A431W612)
  N(6)-biotinyl-L-lysyl-[protein] + hydrogencarbonate + ATP = N(6)-carboxybiotinyl-L-lysyl-[protein] + ADP + phosphate + H(+) [RHEA:13501]
Step 1 of 1: acetyl-CoA carboxytransferase (EC 2.1.3.15). Genes: accA (EJ104_03975, A0A3S0KEI6), accD (EJ104_03980, A0A3S0RIA7)
  N(6)-carboxybiotinyl-L-lysyl-[protein] + acetyl-CoA = N(6)-biotinyl-L-lysyl-[protein] + malonyl-CoA [RHEA:54728]
